CDP-diacylglycerol biosynthesis in Dictyocaulus viviparus

Class: Phospholipid metabolism. Proteins placed by automatic annotation (unreviewed entries).

Sub-pathway: CDP-diacylglycerol from sn-glycerol 3-phosphate
Step 3 of 3: phosphatidate cytidylyltransferase (EC 2.7.7.41). Genes: DICVIV_09122 (A0A0D8XM20)
  a 1,2-diacyl-sn-glycero-3-phosphate + CTP + H(+) = a CDP-1,2-diacyl-sn-glycerol + diphosphate [RHEA:16229]

Not placed at a step:
Other members. Genes: DICVIV_02704 (A0A0D8Y557)
